Organism: Ziziphus jujuba
Source: PlantRegMap (part 1 of 2)
Method: promoter scan with the factor's binding motif, no further support

Genes with the motif in their promoter (2640):
LOC107403258, LOC107403262, LOC107403266, LOC107403268, LOC107403293, LOC107403301, LOC107403312, LOC107403354, LOC107403359, LOC107403437, LOC107403438, LOC107403439, LOC107403454, LOC107403508, LOC107403518, LOC107403520, LOC107403534, LOC107403537, LOC107403538, LOC107403542, LOC107403544, LOC107403559, LOC107403563, LOC107403580, LOC107403587,
LOC107403588, LOC107403619, LOC107403620, LOC107403667, LOC107403668, LOC107403738, LOC107403740, LOC107403749, LOC107403757, LOC107403798, LOC107403808, LOC107403809, LOC107403812, LOC107403824, LOC107403863, LOC107403871, LOC107403876, LOC107403877, LOC107403883, LOC107403892, LOC107403904, LOC107403905, LOC107403923, LOC107403936, LOC107403943,
LOC107403944, LOC107403947, LOC107403955, LOC107403964, LOC107403990, LOC107403993, LOC107404015, LOC107404039, LOC107404040, LOC107404044, LOC107404045, LOC107404074, LOC107404101, LOC107404115, LOC107404118, LOC107404131, LOC107404133, LOC107404152, LOC107404183, LOC107404187, LOC107404196, LOC107404208, LOC107404219, LOC107404225, LOC107404235,
LOC107404248, LOC107404258, LOC107404321, LOC107404347, LOC107404348, LOC107404352, LOC107404367, LOC107404380, LOC107404397, LOC107404406, LOC107404411, LOC107404422, LOC107404429, LOC107404430, LOC107404445, LOC107404472, LOC107404504, LOC107404530, LOC107404552, LOC107404559, LOC107404560, LOC107404595, LOC107404597, LOC107404639, LOC107404695,
LOC107404733, LOC107404783, LOC107404791, LOC107404800, LOC107404826, LOC107404866, LOC107404888, LOC107404912, LOC107404939, LOC107404942, LOC107404953, LOC107404967, LOC107404980, LOC107405003, LOC107405026, LOC107405031, LOC107405046, LOC107405052, LOC107405084, LOC107405090, LOC107405091, LOC107405093, LOC107405110, LOC107405137, LOC107405139,
LOC107405177, LOC107405200, LOC107405207, LOC107405214, LOC107405232, LOC107405249, LOC107405252, LOC107405280, LOC107405292, LOC107405293, LOC107405316, LOC107405332, LOC107405357, LOC107405374, LOC107405388, LOC107405396, LOC107405430, LOC107405432, LOC107405433, LOC107405438, LOC107405442, LOC107405462, LOC107405491, LOC107405492, LOC107405494,
LOC107405503, LOC107405504, LOC107405525, LOC107405536, LOC107405563, LOC107405570, LOC107405582, LOC107405590, LOC107405605, LOC107405618, LOC107405629, LOC107405635, LOC107405662, LOC107405663, LOC107405665, LOC107405676, LOC107405686, LOC107405693, LOC107405697, LOC107405699, LOC107405705, LOC107405711, LOC107405725, LOC107405729, LOC107405735,
LOC107405743, LOC107405748, LOC107405769, LOC107405770, LOC107405778, LOC107405801, LOC107405809, LOC107405813, LOC107405819, LOC107405884, LOC107405895, LOC107405903, LOC107405918, LOC107405942, LOC107405953, LOC107405963, LOC107405978, LOC107406025, LOC107406076, LOC107406081, LOC107406091, LOC107406106, LOC107406138, LOC107406145, LOC107406146,
LOC107406149, LOC107406165, LOC107406171, LOC107406203, LOC107406210, LOC107406230, LOC107406232, LOC107406237, LOC107406253, LOC107406259, LOC107406272, LOC107406280, LOC107406287, LOC107406307, LOC107406308, LOC107406315, LOC107406319, LOC107406327, LOC107406328, LOC107406332, LOC107406344, LOC107406345, LOC107406374, LOC107406394, LOC107406415,
LOC107406420, LOC107406423, LOC107406424, LOC107406441, LOC107406452, LOC107406475, LOC107406488, LOC107406537, LOC107406563, LOC107406578, LOC107406602, LOC107406623, LOC107406685, LOC107406692, LOC107406706, LOC107406715, LOC107406720, LOC107406721, LOC107406722, LOC107406723, LOC107406729, LOC107406740, LOC107406749, LOC107406751, LOC107406752,
LOC107406762, LOC107406793, LOC107406801, LOC107406805, LOC107406814, LOC107406820, LOC107406851, LOC107406865, LOC107406877, LOC107406884, LOC107406886, LOC107406889, LOC107406923, LOC107406938, LOC107406958, LOC107406967, LOC107406975, LOC107406980, LOC107407031, LOC107407046, LOC107407050, LOC107407063, LOC107407086, LOC107407099, LOC107407120,
LOC107407141, LOC107407149, LOC107407158, LOC107407159, LOC107407164, LOC107407167, LOC107407188, LOC107407220, LOC107407223, LOC107407238, LOC107407244, LOC107407245, LOC107407246, LOC107407251, LOC107407258, LOC107407260, LOC107407267, LOC107407278, LOC107407346, LOC107407351, LOC107407357, LOC107407392, LOC107407414, LOC107407425, LOC107407428,
LOC107407441, LOC107407459, LOC107407460, LOC107407473, LOC107407475, LOC107407494, LOC107407496, LOC107407526, LOC107407532, LOC107407533, LOC107407545, LOC107407546, LOC107407547, LOC107407549, LOC107407556, LOC107407562, LOC107407572, LOC107407582, LOC107407587, LOC107407590, LOC107407597, LOC107407604, LOC107407609, LOC107407612, LOC107407620,
LOC107407624, LOC107407625, LOC107407649, LOC107407666, LOC107407682, LOC107407690, LOC107407724, LOC107407726, LOC107407733, LOC107407734, LOC107407741, LOC107407742, LOC107407751, LOC107407757, LOC107407760, LOC107407784, LOC107407786, LOC107407787, LOC107407794, LOC107407797, LOC107407804, LOC107407818, LOC107407833, LOC107407851, LOC107407857,
LOC107407858, LOC107407865, LOC107407877, LOC107407879, LOC107407880, LOC107407891, LOC107407902, LOC107407904, LOC107407906, LOC107407907, LOC107407916, LOC107407917, LOC107407918, LOC107407919, LOC107407936, LOC107407937, LOC107407938, LOC107407940, LOC107407943, LOC107407947, LOC107407950, LOC107407952, LOC107407953, LOC107407955, LOC107407960,
LOC107407961, LOC107407971, LOC107407972, LOC107407975, LOC107407978, LOC107407980, LOC107407984, LOC107407989, LOC107408003, LOC107408016, LOC107408020, LOC107408021, LOC107408022, LOC107408025, LOC107408026, LOC107408027, LOC107408036, LOC107408037, LOC107408038, LOC107408040, LOC107408046, LOC107408060, LOC107408061, LOC107408069, LOC107408073,
LOC107408075, LOC107408079, LOC107408080, LOC107408081, LOC107408082, LOC107408085, LOC107408086, LOC107408089, LOC107408091, LOC107408092, LOC107408101, LOC107408102, LOC107408109, LOC107408111, LOC107408113, LOC107408114, LOC107408116, LOC107408122, LOC107408127, LOC107408133, LOC107408139, LOC107408140, LOC107408141, LOC107408160, LOC107408164,
LOC107408184, LOC107408190, LOC107408197, LOC107408200, LOC107408206, LOC107408209, LOC107408210, LOC107408220, LOC107408226, LOC107408227, LOC107408228, LOC107408233, LOC107408236, LOC107408237, LOC107408244, LOC107408246, LOC107408253, LOC107408260, LOC107408261, LOC107408264, LOC107408265, LOC107408266, LOC107408267, LOC107408269, LOC107408270,
LOC107408271, LOC107408272, LOC107408277, LOC107408295, LOC107408296, LOC107408298, LOC107408302, LOC107408308, LOC107408315, LOC107408318, LOC107408320, LOC107408321, LOC107408333, LOC107408334, LOC107408335, LOC107408339, LOC107408340, LOC107408341, LOC107408353, LOC107408354, LOC107408355, LOC107408356, LOC107408357, LOC107408358, LOC107408359,
LOC107408360, LOC107408363, LOC107408364, LOC107408365, LOC107408366, LOC107408368, LOC107408369, LOC107408371, LOC107408379, LOC107408383, LOC107408385, LOC107408388, LOC107408389, LOC107408393, LOC107408395, LOC107408396, LOC107408405, LOC107408406, LOC107408413, LOC107408415, LOC107408420, LOC107408421, LOC107408422, LOC107408423, LOC107408429,
LOC107408430, LOC107408435, LOC107408446, LOC107408457, LOC107408458, LOC107408460, LOC107408466, LOC107408467, LOC107408470, LOC107408477, LOC107408484, LOC107408491, LOC107408499, LOC107408533, LOC107408536, LOC107408538, LOC107408546, LOC107408548, LOC107408551, LOC107408553, LOC107408566, LOC107408567, LOC107408569, LOC107408573, LOC107408583,
LOC107408584, LOC107408587, LOC107408601, LOC107408603, LOC107408605, LOC107408613, LOC107408619, LOC107408627, LOC107408632, LOC107408639, LOC107408645, LOC107408648, LOC107408662, LOC107408668, LOC107408670, LOC107408679, LOC107408682, LOC107408683, LOC107408685, LOC107408686, LOC107408690, LOC107408696, LOC107408698, LOC107408699, LOC107408702,
LOC107408704, LOC107408710, LOC107408711, LOC107408717, LOC107408719, LOC107408722, LOC107408731, LOC107408737, LOC107408738, LOC107408743, LOC107408749, LOC107408753, LOC107408754, LOC107408788, LOC107408796, LOC107408802, LOC107408812, LOC107408817, LOC107408825, LOC107408826, LOC107408829, LOC107408830, LOC107408834, LOC107408835, LOC107408854,
LOC107408860, LOC107408866, LOC107408872, LOC107408881, LOC107408888, LOC107408892, LOC107408893, LOC107408900, LOC107408901, LOC107408903, LOC107408905, LOC107408914, LOC107408918, LOC107408919, LOC107408933, LOC107408936, LOC107408940, LOC107408944, LOC107408971, LOC107408972, LOC107408973, LOC107408976, LOC107408978, LOC107408985, LOC107408986,
LOC107408994, LOC107409001, LOC107409003, LOC107409027, LOC107409029, LOC107409038, LOC107409039, LOC107409042, LOC107409049, LOC107409050, LOC107409054, LOC107409055, LOC107409067, LOC107409068, LOC107409069, LOC107409082, LOC107409086, LOC107409095, LOC107409105, LOC107409111, LOC107409114, LOC107409119, LOC107409127, LOC107409131, LOC107409133,
LOC107409135, LOC107409139, LOC107409150, LOC107409151, LOC107409158, LOC107409160, LOC107409171, LOC107409185, LOC107409189, LOC107409193, LOC107409194, LOC107409196, LOC107409197, LOC107409198, LOC107409209, LOC107409213, LOC107409219, LOC107409222, LOC107409228, LOC107409231, LOC107409238, LOC107409243, LOC107409248, LOC107409251, LOC107409252,
LOC107409253, LOC107409256, LOC107409260, LOC107409265, LOC107409267, LOC107409268, LOC107409269, LOC107409273, LOC107409284, LOC107409289, LOC107409290, LOC107409294, LOC107409300, LOC107409304, LOC107409306, LOC107409308, LOC107409310, LOC107409311, LOC107409314, LOC107409321, LOC107409329, LOC107409336, LOC107409340, LOC107409365, LOC107409366,
LOC107409371, LOC107409375, LOC107409376, LOC107409383, LOC107409386, LOC107409387, LOC107409388, LOC107409390, LOC107409395, LOC107409397, LOC107409399, LOC107409400, LOC107409404, LOC107409421, LOC107409428, LOC107409443, LOC107409449, LOC107409453, LOC107409455, LOC107409458, LOC107409460, LOC107409463, LOC107409464, LOC107409481, LOC107409482,
LOC107409486, LOC107409493, LOC107409498, LOC107409499, LOC107409501, LOC107409507, LOC107409515, LOC107409517, LOC107409533, LOC107409543, LOC107409557, LOC107409561, LOC107409563, LOC107409568, LOC107409569, LOC107409581, LOC107409583, LOC107409590, LOC107409597, LOC107409601, LOC107409610, LOC107409616, LOC107409619, LOC107409620, LOC107409640,
LOC107409646, LOC107409647, LOC107409651, LOC107409664, LOC107409666, LOC107409672, LOC107409674, LOC107409675, LOC107409686, LOC107409690, LOC107409698, LOC107409702, LOC107409706, LOC107409714, LOC107409719, LOC107409721, LOC107409725, LOC107409728, LOC107409753, LOC107409771, LOC107409796, LOC107409799, LOC107409808, LOC107409827, LOC107409852,
LOC107409874, LOC107409875, LOC107409877, LOC107409884, LOC107409905, LOC107409909, LOC107409916, LOC107409938, LOC107409943, LOC107409949, LOC107409962, LOC107409967, LOC107409986, LOC107410009, LOC107410020, LOC107410033, LOC107410039, LOC107410049, LOC107410050, LOC107410058, LOC107410064, LOC107410066, LOC107410099, LOC107410105, LOC107410145,
LOC107410156, LOC107410166, LOC107410168, LOC107410174, LOC107410176, LOC107410180, LOC107410185, LOC107410195, LOC107410211, LOC107410218, LOC107410219, LOC107410223, LOC107410243, LOC107410251, LOC107410266, LOC107410267, LOC107410290, LOC107410293, LOC107410300, LOC107410323, LOC107410341, LOC107410412, LOC107410439, LOC107410449, LOC107410451,
LOC107410456, LOC107410473, LOC107410484, LOC107410485, LOC107410502, LOC107410503, LOC107410504, LOC107410509, LOC107410510, LOC107410515, LOC107410525, LOC107410541, LOC107410581, LOC107410591, LOC107410594, LOC107410598, LOC107410628, LOC107410630, LOC107410649, LOC107410661, LOC107410675, LOC107410677, LOC107410682, LOC107410685, LOC107410711,
LOC107410733, LOC107410736, LOC107410796, LOC107410811, LOC107410812, LOC107410864, LOC107410890, LOC107410891, LOC107410895, LOC107410917, LOC107410924, LOC107410954, LOC107411020, LOC107411027, LOC107411029, LOC107411034, LOC107411058, LOC107411107, LOC107411109, LOC107411117, LOC107411123, LOC107411148, LOC107411154, LOC107411155, LOC107411179,
LOC107411183, LOC107411214, LOC107411215, LOC107411263, LOC107411276, LOC107411333, LOC107411347, LOC107411349, LOC107411351, LOC107411426, LOC107411441, LOC107411490, LOC107411495, LOC107411500, LOC107411529, LOC107411547, LOC107411550, LOC107411554, LOC107411569, LOC107411575, LOC107411584, LOC107411588, LOC107411592, LOC107411619, LOC107411623,
LOC107411625, LOC107411645, LOC107411649, LOC107411659, LOC107411664, LOC107411673, LOC107411675, LOC107411685, LOC107411697, LOC107411698, LOC107411702, LOC107411708, LOC107411729, LOC107411730, LOC107411735, LOC107411739, LOC107411740, LOC107411766, LOC107411768, LOC107411789, LOC107411792, LOC107411793, LOC107411855, LOC107411862, LOC107411872,
LOC107411876, LOC107411879, LOC107411924, LOC107411929, LOC107411943, LOC107411947, LOC107411957, LOC107411966, LOC107411998, LOC107411999, LOC107412043, LOC107412081, LOC107412108, LOC107412111, LOC107412113, LOC107412116, LOC107412136, LOC107412158, LOC107412180, LOC107412181, LOC107412200, LOC107412263, LOC107412264, LOC107412271, LOC107412287,
LOC107412295, LOC107412330, LOC107412334, LOC107412339, LOC107412342, LOC107412350, LOC107412356, LOC107412369, LOC107412370, LOC107412393, LOC107412394, LOC107412396, LOC107412445, LOC107412455, LOC107412466, LOC107412467, LOC107412478, LOC107412479, LOC107412482, LOC107412504, LOC107412514, LOC107412518, LOC107412521, LOC107412528, LOC107412555,
LOC107412559, LOC107412573, LOC107412607, LOC107412610, LOC107412612, LOC107412614, LOC107412636, LOC107412658, LOC107412674, LOC107412691, LOC107412704, LOC107412712, LOC107412714, LOC107412715, LOC107412744, LOC107412755, LOC107412767, LOC107412769, LOC107412782, LOC107412799, LOC107412823, LOC107412834, LOC107412837, LOC107412844, LOC107412885,
LOC107412890, LOC107412917, LOC107412933, LOC107412950, LOC107412965, LOC107412972, LOC107413001, LOC107413003, LOC107413007, LOC107413025, LOC107413045, LOC107413051, LOC107413058, LOC107413068, LOC107413100, LOC107413105, LOC107413106, LOC107413121, LOC107413123, LOC107413126, LOC107413167, LOC107413171, LOC107413176, LOC107413186, LOC107413203,
LOC107413214, LOC107413218, LOC107413219, LOC107413229, LOC107413240, LOC107413251, LOC107413261, LOC107413269, LOC107413292, LOC107413293, LOC107413301, LOC107413302, LOC107413317, LOC107413328, LOC107413329, LOC107413332, LOC107413356, LOC107413359, LOC107413383, LOC107413391, LOC107413392, LOC107413401, LOC107413409, LOC107413420, LOC107413427,
LOC107413449, LOC107413456, LOC107413476, LOC107413478, LOC107413490, LOC107413527, LOC107413555, LOC107413573, LOC107413613, LOC107413618, LOC107413633, LOC107413638, LOC107413664, LOC107413695, LOC107413714, LOC107413736, LOC107413779, LOC107413819, LOC107413839, LOC107413845, LOC107413863, LOC107413891, LOC107413893, LOC107413904, LOC107413908,
LOC107413924, LOC107413983, LOC107413994, LOC107414020, LOC107414067, LOC107414069, LOC107414080, LOC107414082, LOC107414085, LOC107414094, LOC107414123, LOC107414125, LOC107414137, LOC107414149, LOC107414165, LOC107414174, LOC107414176, LOC107414194, LOC107414212, LOC107414215, LOC107414238, LOC107414260, LOC107414270, LOC107414278, LOC107414279,
LOC107414289, LOC107414290, LOC107414295, LOC107414307, LOC107414310, LOC107414315, LOC107414334, LOC107414356, LOC107414399, LOC107414441, LOC107414475, LOC107414486, LOC107414501, LOC107414520, LOC107414537, LOC107414568, LOC107414586, LOC107414588, LOC107414609, LOC107414616, LOC107414629, LOC107414634, LOC107414640, LOC107414647, LOC107414650,
LOC107414653, LOC107414695, LOC107414700, LOC107414706, LOC107414728, LOC107414792, LOC107414800, LOC107414802, LOC107414812, LOC107414813, LOC107414833, LOC107414841, LOC107414845, LOC107414846, LOC107414858, LOC107414868, LOC107414871, LOC107414875, LOC107414881, LOC107414889, LOC107414898, LOC107414900, LOC107414941, LOC107414992, LOC107415001,
LOC107415024, LOC107415056, LOC107415060, LOC107415075, LOC107415080, LOC107415081, LOC107415087, LOC107415097, LOC107415134, LOC107415160, LOC107415200, LOC107415202, LOC107415215, LOC107415218, LOC107415229, LOC107415271, LOC107415277, LOC107415292, LOC107415309, LOC107415315, LOC107415337, LOC107415356, LOC107415358, LOC107415379, LOC107415381,
LOC107415418, LOC107415424, LOC107415427, LOC107415459, LOC107415483, LOC107415526, LOC107415528, LOC107415530, LOC107415538, LOC107415554, LOC107415578, LOC107415597, LOC107415601, LOC107415624, LOC107415637, LOC107415645, LOC107415647, LOC107415655, LOC107415674, LOC107415683, LOC107415705, LOC107415706, LOC107415735, LOC107415738, LOC107415740,
LOC107415762, LOC107415782, LOC107415791, LOC107415800, LOC107415808, LOC107415810, LOC107415815, LOC107415861, LOC107415876, LOC107415882, LOC107415915, LOC107415941, LOC107415944, LOC107415957, LOC107415969, LOC107415989, LOC107415999, LOC107416004, LOC107416005, LOC107416027, LOC107416041, LOC107416047, LOC107416067, LOC107416085, LOC107416103,
LOC107416114, LOC107416134, LOC107416139, LOC107416143, LOC107416166, LOC107416202, LOC107416224, LOC107416235, LOC107416252, LOC107416270, LOC107416295, LOC107416299, LOC107416303, LOC107416305, LOC107416323, LOC107416325, LOC107416332, LOC107416334, LOC107416355, LOC107416362, LOC107416363, LOC107416369, LOC107416376, LOC107416384, LOC107416387,
LOC107416392, LOC107416397, LOC107416406, LOC107416413, LOC107416468, LOC107416489, LOC107416501, LOC107416514, LOC107416517, LOC107416541, LOC107416555, LOC107416593, LOC107416597, LOC107416602, LOC107416607, LOC107416617, LOC107416630, LOC107416636, LOC107416645, LOC107416681, LOC107416683, LOC107416685, LOC107416711, LOC107416724, LOC107416747,
LOC107416767, LOC107416794, LOC107416796, LOC107416832, LOC107416839, LOC107416853, LOC107416880, LOC107416898, LOC107416908, LOC107416912, LOC107416925, LOC107416936, LOC107416944, LOC107416969, LOC107416976, LOC107417003, LOC107417007, LOC107417045, LOC107417054, LOC107417066, LOC107417106, LOC107417109, LOC107417135, LOC107417155, LOC107417157,
LOC107417165, LOC107417179, LOC107417203, LOC107417207, LOC107417272, LOC107417308, LOC107417330, LOC107417366, LOC107417371, LOC107417381, LOC107417389, LOC107417398, LOC107417428, LOC107417440, LOC107417490, LOC107417510, LOC107417515, LOC107417529, LOC107417531, LOC107417535, LOC107417538, LOC107417545, LOC107417548, LOC107417550, LOC107417560,
LOC107417571, LOC107417577, LOC107417583, LOC107417595, LOC107417598, LOC107417607, LOC107417623, LOC107417633, LOC107417645, LOC107417646, LOC107417655, LOC107417659, LOC107417698, LOC107417713, LOC107417718, LOC107417723, LOC107417739, LOC107417743, LOC107417766, LOC107417832, LOC107417840, LOC107417852, LOC107417885, LOC107417892, LOC107417902

Regulon: LOC107413944 targets
Product: dehydration-responsive element-binding protein 2C
